One subsystem of Path2Models BMID000000140528, a genome-scale metabolic model of Drosophila erecta: 2 reactions and 4 genes.
The model assigns no subsystems; reactions are grouped by the KEGG pathway of their KEGG reaction, so a group may be only a fragment of its pathway. Arrows are two-way because the pipeline did not curate directions.

- H2O + crotonoyl-CoA(4-) <-> (S)-3-hydroxybutanoyl-CoA(4-) in the intracellular. (S)-3-Hydroxybutanoyl-CoA hydro-lyase (EC 4.2.1.-, 4.2.1.116, 4.2.1.17, 4.2.1.55), encoded by Echs1 [Dere_GG22466] or Mtpalpha [Dere_GG24022]. KEGG R03026.
- CoA + acetoacetyl-CoA(4-) <-> 2 acetyl-CoA(4-) in the intracellular. Acetyl-CoA:acetyl-CoA C-acetyltransferase (EC 2.3.1.16, 2.3.1.9), encoded by Acat2 [Dere_GG14778] or Acat1 [Dere_GG17603]. KEGG R00238.

Subsystem: Benzoate degradation